Organism: Paenibacillus apii. Proteins placed by automatic annotation (unreviewed entries).

Sub-pathway: L-leucine from 3-methyl-2-oxobutanoate
Step 1 of 4: 2-isopropylmalate synthase (EC 2.3.3.13). Genes: leuA (G5B47_08965, A0A6M1PH45)
  3-methyl-2-oxobutanoate + acetyl-CoA + H2O = (2S)-2-isopropylmalate + CoA + H(+) [RHEA:21524]
Step 2 of 4: 3-isopropylmalate dehydratase (EC 4.2.1.33). Genes: leuC (G5B47_03270, A0A6M1PDT8), leuD (G5B47_03265, A0A6M1PE44)
  (2R,3S)-3-isopropylmalate = (2S)-2-isopropylmalate [RHEA:32287]
Step 3 of 4: 3-isopropylmalate dehydrogenase (EC 1.1.1.85). Genes: leuB (G5B47_08935, A0A6M1PH10)
  (2R,3S)-3-isopropylmalate + NAD(+) = 4-methyl-2-oxopentanoate + CO2 + NADH [RHEA:32271]
Step 4 of 4: branched-chain-amino-acid transaminase (EC 2.6.1.42). Genes: ilvE (G5B47_13980, A0A6M1PIY0)
  L-valine + 2-oxoglutarate = 3-methyl-2-oxobutanoate + L-glutamate [RHEA:24813]
  L-isoleucine + 2-oxoglutarate = (S)-3-methyl-2-oxopentanoate + L-glutamate [RHEA:24801]
  L-leucine + 2-oxoglutarate = 4-methyl-2-oxopentanoate + L-glutamate [RHEA:18321]

Pathway: L-leucine biosynthesis (amino-acid biosynthesis) in Paenibacillus apii.
